Organism: Myroides guanonis. Proteins placed by automatic annotation (unreviewed entries).

Sub-pathway: chorismate from D-erythrose 4-phosphate and phosphoenolpyruvate
Step 3 of 7: 3-dehydroquinate dehydratase (EC 4.2.1.10). Genes: aroQ (SAMN04487893_11819, A0A1I3UM09)
  3-dehydroquinate = 3-dehydroshikimate + H2O [RHEA:21096]
Step 5 of 7: shikimate kinase (EC 2.7.1.71). Genes: aroK (SAMN04487893_12118, A0A1I3V048)
  shikimate + ATP = 3-phosphoshikimate + ADP + H(+) [RHEA:13121]
Step 6 of 7: 3-phosphoshikimate 1-carboxyvinyltransferase (EC 2.5.1.19). Genes: aroA (SAMN04487893_11177, A0A1I3SSZ0)
  3-phosphoshikimate + phosphoenolpyruvate = 5-O-(1-carboxyvinyl)-3-phosphoshikimate + phosphate [RHEA:21256]
Step 7 of 7: chorismate synthase (EC 4.2.3.5). Genes: aroC (SAMN04487893_107106, A0A1I3RAH9)
  5-O-(1-carboxyvinyl)-3-phosphoshikimate = chorismate + phosphate [RHEA:21020]

Pathway: chorismate biosynthesis (metabolic intermediate biosynthesis) in Myroides guanonis.
